Organism: Homo sapiens

Components:
- GABBR2 (Gamma-aminobutyric acid type B receptor subunit 2, UniProt O75899)
- EPHB3 (Ephrin type-B receptor 3, UniProt P54753)
- CEACAM21 (Cell adhesion molecule CEACAM21, UniProt Q3KPI0)
- PODXL2 (Podocalyxin-like protein 2, UniProt Q9NZ53)

hu.MAP: huMAP3_00128.1
Evidence: machine learning method evidence used in automatic assertion (ECO:0008004)

Complex: Predicted complex CEACAM21-EPHB3-GABBR2-PODXL2
Complex Portal accession: CPX-24915